Pathway: Cysteine and methionine metabolism - Ornithinimicrobium ciconiae
KEGG pathway orz00270
Organism: Ornithinimicrobium ciconiae (Prokaryotes > Bacteria > Actinomycetota > Ornithinimicrobium)
Genes are placed on KEGG's reference pathway by orthology. The organism may not use every step.
Class: Metabolism > Amino acid metabolism

Cysteine and methionine are sulfur-containing amino acids. Cysteine is synthesized from serine through different pathways in different organism groups. In bacteria and plants, cysteine is converted from serine (via acetylserine) by transfer of hydrogen sulfide. In animals, methionine-derived homocysteine is used as sulfur source and its condensation product with serine (cystathionine) is converted to cysteine. Cysteine is metabolized to pyruvate in multiple routes. Methionine is an essential amino acid, which animals cannot synthesize. In bacteria and plants, methionine is synthesized from aspartate. S-Adenosylmethionine (SAM), synthesized from methionine and ATP, is a methyl group donor in many important transfer reactions including DNA methylation for regulation of gene expression. SAM may also be used to regenerate methionine in the methionine salvage pathway.

Methionine biosynthesis, aspartate => homoserine => methionine (module M00017, complete in this genome):
(1) L-Aspartate => 4-Phospho-L-aspartate. ATP + L-Aspartate <=> ADP + 4-Phospho-L-aspartate (R00480, EC 2.7.2.4). Catalysed by aspartate kinase: FNH13_13885.
(2) 4-Phospho-L-aspartate => L-Aspartate 4-semialdehyde. L-Aspartate 4-semialdehyde + Orthophosphate + NADP+ <=> 4-Phospho-L-aspartate + NADPH + H+ (R02291, EC 1.2.1.11). Catalysed by aspartate-semialdehyde dehydrogenase: FNH13_13890.
(3) L-Aspartate 4-semialdehyde <=> L-Homoserine. L-Homoserine + NAD+ <=> L-Aspartate 4-semialdehyde + NADH + H+ (R01773, EC 1.1.1.3). Catalysed by homoserine dehydrogenase: FNH13_16190. Alternatively: L-Homoserine + NADP+ <=> L-Aspartate 4-semialdehyde + NADPH + H+ (R01775, EC 1.1.1.3). Catalysed by homoserine dehydrogenase: FNH13_16190.
(4) L-Homoserine <=> O-Succinyl-L-homoserine. Succinyl-CoA + L-Homoserine <=> CoA + O-Succinyl-L-homoserine (R01777, EC 2.3.1.46). Catalysed by homoserine O-acetyltransferase/O-succinyltransferase: FNH13_03335, FNH13_03490.
(5) O-Succinyl-L-homoserine => L-Cystathionine. O-Succinyl-L-homoserine + L-Cysteine <=> L-Cystathionine + Succinate (R03260, EC 2.5.1.48). Catalysed by cystathionine gamma-synthase: FNH13_12120, FNH13_00180.
(6) From the product of step 3: L-Homoserine => O-Phospho-L-homoserine. ATP + L-Homoserine <=> ADP + O-Phospho-L-homoserine (R01771, EC 2.7.1.39). Catalysed by homoserine kinase: FNH13_15000.
(7) O-Phospho-L-homoserine => L-Cystathionine. Reaction R13363. No gene is listed for this step.
(8) L-Cystathionine => L-Homocysteine. L-Cystathionine + H2O <=> L-Homocysteine + Ammonia + Pyruvate (R01286, EC 4.4.1.13). Catalysed by cysteine-S-conjugate beta-lyase: FNH13_02825.
(9) L-Homocysteine => L-Methionine. 5-Methyltetrahydrofolate + L-Homocysteine <=> Tetrahydrofolate + L-Methionine (R00946, EC 2.1.1.13). Catalysed by 5-methyltetrahydrofolate--homocysteine methyltransferase: metH (FNH13_04060).

Cysteine biosynthesis, serine => cysteine (module M00021, complete in this genome):
(1) L-Serine <=> O-Acetyl-L-serine. L-Serine + Acetyl-CoA <=> O-Acetyl-L-serine + CoA (R00586, EC 2.3.1.30). Catalysed by serine O-acetyltransferase: cysE (FNH13_02815).
(2) O-Acetyl-L-serine + Hydrogen sulfide => L-Cysteine. O-Acetyl-L-serine + Hydrogen sulfide <=> L-Cysteine + Acetate (R00897, EC 2.5.1.47). Catalysed by cysteine synthase: cysK (FNH13_02810).

Methionine degradation (module M00035, partly present):
(1) L-Methionine => S-Adenosyl-L-methionine. Orthophosphate + Diphosphate + S-Adenosyl-L-methionine <=> ATP + L-Methionine + H2O (R00177, EC 2.5.1.6). Catalysed by S-adenosylmethionine synthetase: FNH13_11595.
(2) S-Adenosyl-L-methionine => S-Adenosyl-L-homocysteine. Reaction R04858. No gene is listed for this step.
(3) S-Adenosyl-L-homocysteine => L-Homocysteine. S-Adenosyl-L-homocysteine + H2O <=> Adenosine + L-Homocysteine (R00192, EC 3.13.2.1). Catalysed by adenosylhomocysteinase: FNH13_13600.
(4) L-Serine + L-Homocysteine => L-Cystathionine. L-Serine + L-Homocysteine <=> L-Cystathionine + H2O (R01290, EC 4.2.1.22). Catalysed by cystathionine beta-synthase: FNH13_12125.

Further reactions:
- 5'-Methylthioadenosine => 5-Methylthio-D-ribose. 5'-Methylthioadenosine + H2O <=> Adenine + 5-Methylthio-D-ribose (R01401, EC 3.2.2.9). Catalysed by adenosylhomocysteine nucleosidase: FNH13_07510.
- 5-Methylthio-D-ribose => S-Methyl-5-thio-D-ribose 1-phosphate. ATP + 5-Methylthio-D-ribose <=> ADP + S-Methyl-5-thio-D-ribose 1-phosphate (R04143, EC 2.7.1.100). Catalysed by 5-methylthioribose kinase: mtnK (FNH13_15365).
- 5'-Methylthioadenosine => S-Methyl-5-thio-D-ribose 1-phosphate. 5'-Methylthioadenosine + Orthophosphate <=> Adenine + S-Methyl-5-thio-D-ribose 1-phosphate (R01402, EC 2.4.2.28). Catalysed by purine-nucleoside/S-methyl-5'-thioadenosine phosphorylase / adenosine deaminase: pgeF (FNH13_08115).
- S-Methyl-5-thio-D-ribose 1-phosphate <=> S-Methyl-5-thio-D-ribulose 1-phosphate (R04420, EC 5.3.1.23). Catalysed by methylthioribose-1-phosphate isomerase: mtnA (FNH13_15345).
- S-Adenosyl-L-homocysteine => S-Ribosyl-L-homocysteine. S-Adenosyl-L-homocysteine + H2O <=> S-Ribosyl-L-homocysteine + Adenine (R00194, EC 3.2.2.9). Catalysed by adenosylhomocysteine nucleosidase: FNH13_07510.
- L-Methionine => Methanethiol. L-Methionine + H2O <=> Methanethiol + Ammonia + 2-Oxobutanoate (R00654, EC 4.4.1.11). Catalysed by methionine-gamma-lyase: FNH13_17500.
- Methanethiol => L-Methionine. O-Acetyl-L-homoserine + Methanethiol <=> L-Methionine + Acetate (R00651, EC 2.5.1.49). Catalysed by O-acetylhomoserine (thiol)-lyase: FNH13_03495.
- S-Methyl-5-thio-D-ribulose 1-phosphate <=> S-Methyl-1-thio-D-xylulose 5-phosphate (R12718, EC 5.3.3.23). Catalysed by S-methyl-5-thioribulose 1-phosphate isomerase: FNH13_15325.
- L-Homoserine => O-Acetyl-L-homoserine. Acetyl-CoA + L-Homoserine <=> CoA + O-Acetyl-L-homoserine (R01776, EC 2.3.1.31). Catalysed by homoserine O-acetyltransferase/O-succinyltransferase: FNH13_03335, FNH13_03490.
- O-Acetyl-L-homoserine => L-Homocysteine. O-Acetyl-L-homoserine + Hydrogen sulfide <=> L-Homocysteine + Acetate (R01287, EC 2.5.1.49). Catalysed by O-acetylhomoserine (thiol)-lyase: FNH13_03495.
- O-Acetyl-L-homoserine => L-Homocysteine. O-Acetyl-L-homoserine + Thiosulfate + Thioredoxin + H+ <=> L-Homocysteine + Sulfite + Thioredoxin disulfide + Acetate (R02026). Catalysed by cystathionine gamma-synthase: FNH13_12120, FNH13_00180; O-acetylhomoserine (thiol)-lyase: FNH13_03495.
- O-Acetyl-L-homoserine => L-Cystathionine. O-Acetyl-L-homoserine + L-Cysteine <=> L-Cystathionine + Acetate (R03217, EC 2.5.1.48). Catalysed by cystathionine gamma-synthase: FNH13_12120, FNH13_00180.
- O-Succinyl-L-homoserine => 2-Oxobutanoate. O-Succinyl-L-homoserine + H2O <=> 2-Oxobutanoate + Succinate + Ammonia (R00999, EC 2.5.1.48). Catalysed by cystathionine gamma-synthase: FNH13_12120, FNH13_00180.
- 2-Oxobutanoate <=> (S)-2-Aminobutanoate. (S)-2-Aminobutanoate + 2-Oxoglutarate <=> 2-Oxobutanoate + L-Glutamate (R10991, EC 2.6.1.42). Catalysed by branched-chain amino acid aminotransferase: FNH13_15765, FNH13_10015.
- O-Succinyl-L-homoserine => L-Homocysteine. O-Succinyl-L-homoserine + Hydrogen sulfide <=> L-Homocysteine + Succinate (R01288, EC 2.5.1.48). Catalysed by cystathionine gamma-synthase: FNH13_12120, FNH13_00180.
- L-Cysteine <=> Pyruvate. L-Cysteine + H2O <=> Hydrogen sulfide + Pyruvate + Ammonia (R00782, EC 4.4.1.13). Catalysed by cysteine-S-conjugate beta-lyase: FNH13_02825.
- 3-Sulfino-L-alanine => 3-Sulfinylpyruvate. 3-Sulfino-L-alanine + 2-Oxoglutarate <=> 3-Sulfinylpyruvate + L-Glutamate (R02619, EC 2.6.1.1). Catalysed by aspartate aminotransferase: FNH13_07435, FNH13_04965.
- Mercaptopyruvate => Pyruvate. Mercaptopyruvate + Thioredoxin <=> Hydrogen sulfide + Pyruvate + Thioredoxin disulfide (R03105, EC 2.8.1.2). Catalysed by thiosulfate/3-mercaptopyruvate sulfurtransferase: FNH13_12330, FNH13_10325.
- L-Cysteine <=> Mercaptopyruvate. L-Cysteine + 2-Oxoglutarate <=> Mercaptopyruvate + Glutamate (R00896, EC 2.6.1.1). Catalysed by aspartate aminotransferase: FNH13_07435, FNH13_04965.
- L-Cysteate <=> 3-Sulfopyruvate. L-Cysteate + 2-Oxoglutarate <=> 3-Sulfopyruvate + L-Glutamate (R02433, EC 2.6.1.1). Catalysed by aspartate aminotransferase: FNH13_07435, FNH13_04965.
- L-Cystine => Thiocysteine. L-Cystine + H2O <=> Pyruvate + Ammonia + Thiocysteine (R02408, EC 4.4.1.13). Catalysed by cysteine-S-conjugate beta-lyase: FNH13_02825.
- O-Phospho-L-serine <=> 3-Phosphonooxypyruvate. O-Phospho-L-serine + 2-Oxoglutarate <=> 3-Phosphonooxypyruvate + L-Glutamate (R04173, EC 2.6.1.52). Catalysed by phosphoserine aminotransferase: serC (FNH13_12740).
- 3-Phosphonooxypyruvate <=> 3-Phospho-D-glycerate. 3-Phospho-D-glycerate + NAD+ <=> 3-Phosphonooxypyruvate + NADH + H+ (R01513, EC 1.1.1.95). Catalysed by D-3-phosphoglycerate dehydrogenase / 2-oxoglutarate reductase: FNH13_12745.
- O-Phospho-L-serine => L-Cysteine. O-Phospho-L-serine + Hydrogen sulfide <=> L-Cysteine + Orthophosphate (R07274, EC 2.5.1.47). Catalysed by cysteine synthase: cysK.
- 1-Aminocyclopropane-1-carboxylate => 2-Oxobutanoate. 1-Aminocyclopropane-1-carboxylate + H2O <=> 2-Oxobutanoate + Ammonia (R00997, EC 3.5.99.7). Catalysed by 1-aminocyclopropane-1-carboxylate deaminase: FNH13_00585.
- (2R)-3-Sulfolactate <=> 3-Sulfopyruvate. (2R)-3-Sulfolactate + NAD+ <=> 3-Sulfopyruvate + NADH + H+ (R07136, EC 1.1.1.37). Catalysed by malate dehydrogenase: FNH13_06060.

Modules complete in this genome:
- Cysteine biosynthesis, serine => cysteine (M00021)
- Methionine biosynthesis, aspartate => homoserine => methionine (M00017)
